Folate biosynthesis - Bordetella holmesii ATCC 51541
KEGG pathway bho00790
Organism: Bordetella holmesii ATCC 51541 (Prokaryotes > Bacteria > Betaproteobacteria > Bordetella)
Genes are placed on KEGG's reference pathway by orthology. The organism may not use every step.
Class: Metabolism > Metabolism of cofactors and vitamins

[PreQ1 biosynthesis, GTP => 7-Aminomethyl-7-deazaguanine (module M00988, complete in this genome)]
(1) GTP => Formamidopyrimidine nucleoside triphosphate. GTP + H2O <=> Formamidopyrimidine nucleoside triphosphate (R00428, EC 3.5.4.16). Catalysed by GTP cyclohydrolase IB: folE2 (D560_2594).
(2) Formamidopyrimidine nucleoside triphosphate => 2,5-Diaminopyrimidine nucleoside triphosphate. Formamidopyrimidine nucleoside triphosphate + H2O <=> 2,5-Diaminopyrimidine nucleoside triphosphate + Formate (R05046, EC 3.5.4.16). Catalysed by GTP cyclohydrolase IB: folE2.
(3) 2,5-Diaminopyrimidine nucleoside triphosphate <=> 2,5-Diamino-6-(5'-triphosphoryl-3',4'-trihydroxy-2'-oxopentyl)-amino-4-oxopyrimidine (R05048, EC 3.5.4.16). Catalysed by GTP cyclohydrolase IB: folE2.
(4) 2,5-Diamino-6-(5'-triphosphoryl-3',4'-trihydroxy-2'-oxopentyl)-amino-4-oxopyrimidine => 7,8-Dihydroneopterin 3'-triphosphate. 7,8-Dihydroneopterin 3'-triphosphate + H2O <=> 2,5-Diamino-6-(5'-triphosphoryl-3',4'-trihydroxy-2'-oxopentyl)-amino-4-oxopyrimidine (R04639, EC 3.5.4.16). Catalysed by GTP cyclohydrolase IB: folE2.
(5) 7,8-Dihydroneopterin 3'-triphosphate => 6-Carboxy-5,6,7,8-tetrahydropterin. 7,8-Dihydroneopterin 3'-triphosphate + H2O <=> 6-Carboxy-5,6,7,8-tetrahydropterin + Acetaldehyde + Triphosphate (R09959, EC 4.1.2.50). Catalysed by 6-pyruvoyltetrahydropterin/6-carboxytetrahydropterin synthase: queD (D560_3765).
(6) 6-Carboxy-5,6,7,8-tetrahydropterin => 7-Carboxy-7-carbaguanine. 6-Carboxy-5,6,7,8-tetrahydropterin <=> 7-Carboxy-7-carbaguanine + Ammonia (R10002, EC 4.3.99.3). Catalysed by 7-carboxy-7-deazaguanine synthase: D560_3764.
(7) 7-Carboxy-7-carbaguanine => 7-Cyano-7-carbaguanine. 2 ATP + Ammonia + 7-Carboxy-7-carbaguanine <=> 2 AMP + 2 Diphosphate + 7-Cyano-7-carbaguanine (R09978, EC 6.3.4.20). Catalysed by 7-cyano-7-deazaguanine synthase: queC (D560_1083).
(8) 7-Cyano-7-carbaguanine => 7-Aminomethyl-7-carbaguanine. 7-Aminomethyl-7-carbaguanine + 2 NADP+ <=> 7-Cyano-7-carbaguanine + 2 NADPH + 2 H+ (R07605, EC 1.7.1.13). Catalysed by 7-cyano-7-deazaguanine reductase: queF (D560_2974).

[Molybdenum cofactor biosynthesis, GTP => molybdenum cofactor (module M00880, complete in this genome)]
(1) GTP => (8S)-3',8-Cyclo-7,8-dihydroguanosine 5'-triphosphate. GTP + S-Adenosyl-L-methionine + Reduced acceptor <=> (8S)-3',8-Cyclo-7,8-dihydroguanosine 5'-triphosphate + 5'-Deoxyadenosine + L-Methionine + Acceptor (R09394, EC 4.1.99.22). Catalysed by GTP 3',8-cyclase: moaA (D560_2883).
(2) (8S)-3',8-Cyclo-7,8-dihydroguanosine 5'-triphosphate => Precursor Z. (8S)-3',8-Cyclo-7,8-dihydroguanosine 5'-triphosphate + H2O <=> Precursor Z + Diphosphate (R11372, EC 4.6.1.17). Catalysed by cyclic pyranopterin monophosphate synthase: moaC (D560_2889).
(3) Precursor Z => Molybdopterin. Precursor Z + 2 Thiocarboxy-[sulfur-carrier protein] <=> Molybdopterin + 2 Sulfur-carrier protein (R09395, EC 2.8.1.12). Catalysed by molybdopterin synthase catalytic subunit: D560_2887.
(4) Molybdopterin => Adenylated molybdopterin. ATP + Molybdopterin <=> Diphosphate + Adenylated molybdopterin (R09726, EC 2.7.7.75). Catalysed by molybdopterin adenylyltransferase: moaB (D560_2886); molybdopterin adenylyltransferase: D560_3057.
(5) Adenylated molybdopterin => Molybdoenzyme molybdenum cofactor. Adenylated molybdopterin + Molybdate <=> Molybdoenzyme molybdenum cofactor + AMP + H2O (R09735, EC 2.10.1.1). Catalysed by molybdopterin molybdotransferase: D560_2885.

[Tetrahydrofolate biosynthesis, GTP => THF (module M00126, partly present)]
(1) GTP => Formamidopyrimidine nucleoside triphosphate. Reaction R00428 (folE2), as in step 1 of module M00988.
(2) Formamidopyrimidine nucleoside triphosphate => 2,5-Diaminopyrimidine nucleoside triphosphate. Reaction R05046 (folE2), as in step 2 of module M00988.
(3) 2,5-Diaminopyrimidine nucleoside triphosphate => 2,5-Diamino-6-(5'-triphosphoryl-3',4'-trihydroxy-2'-oxopentyl)-amino-4-oxopyrimidine. Reaction R05048 (folE2), as in step 3 of module M00988.
(4) 2,5-Diamino-6-(5'-triphosphoryl-3',4'-trihydroxy-2'-oxopentyl)-amino-4-oxopyrimidine => 7,8-Dihydroneopterin 3'-triphosphate. Reaction R04639 (folE2), as in step 4 of module M00988.
(5) 7,8-Dihydroneopterin 3'-triphosphate => Dihydroneopterin phosphate. Reaction R04638. No gene is listed for this step.
(6) Dihydroneopterin phosphate => 7,8-Dihydroneopterin. Reaction R04621. No gene is listed for this step.
(7) 7,8-Dihydroneopterin => 6-(Hydroxymethyl)-7,8-dihydropterin. 7,8-Dihydroneopterin <=> Glycolaldehyde + 6-(Hydroxymethyl)-7,8-dihydropterin (R03504, EC 4.1.2.25). Catalysed by 7,8-dihydroneopterin aldolase/epimerase/oxygenase: folB (D560_1738).
(8) 6-(Hydroxymethyl)-7,8-dihydropterin => 6-Hydroxymethyl-7,8-dihydropterin diphosphate. ATP + 6-(Hydroxymethyl)-7,8-dihydropterin <=> AMP + 6-Hydroxymethyl-7,8-dihydropterin diphosphate (R03503, EC 2.7.6.3). Catalysed by 2-amino-4-hydroxy-6-hydroxymethyldihydropteridine diphosphokinase: folK (D560_1014).
(9) From the product of step 7: 6-(Hydroxymethyl)-7,8-dihydropterin => Dihydropteroate. 6-(Hydroxymethyl)-7,8-dihydropterin + 4-Aminobenzoate <=> Dihydropteroate + H2O (R03066, EC 2.5.1.15). Catalysed by dihydropteroate synthase: folP (D560_3136).
(10) From the product of step 8: 6-Hydroxymethyl-7,8-dihydropterin diphosphate => Dihydropteroate. 6-Hydroxymethyl-7,8-dihydropterin diphosphate + 4-Aminobenzoate <=> Diphosphate + Dihydropteroate (R03067, EC 2.5.1.15). Catalysed by dihydropteroate synthase: folP.
(11) Dihydropteroate => Dihydrofolate. ATP + Dihydropteroate + L-Glutamate <=> ADP + Orthophosphate + Dihydrofolate (R02237, EC 6.3.2.12, 6.3.2.17). Catalysed by dihydrofolate synthase / folylpolyglutamate synthase: folC (D560_3511).
(12) Dihydrofolate <=> Tetrahydrofolate. Tetrahydrofolate + NAD+ <=> Dihydrofolate + NADH + H+ (R00936, EC 1.5.1.3). Catalysed by dihydrofolate reductase: dhfrIII (D560_0487). Alternatively: Tetrahydrofolate + NADP+ <=> Dihydrofolate + NADPH + H+ (R00939, EC 1.5.1.3). Catalysed by dihydrofolate reductase: dhfrIII.

[Further reactions]
* GTP => 2,5-Diamino-6-(5-phospho-D-ribosylamino)pyrimidin-4(3H)-one. GTP + 4 H2O <=> Formate + 2,5-Diamino-6-(5-phospho-D-ribosylamino)pyrimidin-4(3H)-one + 2 Orthophosphate (R00425, EC 3.5.4.25). Catalysed by 3,4-dihydroxy 2-butanone 4-phosphate synthase / GTP cyclohydrolase II: D560_0384.
* 7,8-Dihydroneopterin 3'-triphosphate => 6-Pyruvoyltetrahydropterin. 7,8-Dihydroneopterin 3'-triphosphate <=> 6-Pyruvoyltetrahydropterin + Triphosphate (R04286, EC 4.2.3.12). Catalysed by 6-pyruvoyltetrahydropterin/6-carboxytetrahydropterin synthase: queD.
* 7,8-Dihydroneopterin => 7,8-Dihydroxanthopterin. 7,8-Dihydroneopterin + Oxygen <=> 7,8-Dihydroxanthopterin + Formate + Glycolaldehyde (R11037, EC 1.13.11.81). Catalysed by 7,8-dihydroneopterin aldolase/epimerase/oxygenase: folB.
* 7,8-Dihydroneopterin <=> 7,8-Dihydromonapterin (R11073, EC 5.1.99.8). Catalysed by 7,8-dihydroneopterin aldolase/epimerase/oxygenase: folB.
* Dihydrofolate <=> Folate. Dihydrofolate + NAD+ <=> Folate + NADH + H+ (R02235, EC 1.5.1.3). Catalysed by dihydrofolate reductase: dhfrIII.
* Folate => Tetrahydrofolate. Tetrahydrofolate + 2 NAD+ <=> Folate + 2 NADH + 2 H+ (R00937, EC 1.5.1.3). Catalysed by dihydrofolate reductase: dhfrIII.
* Tetrahydrofolate <=> THF-L-glutamate. ATP + Tetrahydrofolate + L-Glutamate <=> ADP + Orthophosphate + THF-L-glutamate (R00942, EC 6.3.2.17). Catalysed by dihydrofolate synthase / folylpolyglutamate synthase: folC.
* Folate => Tetrahydrofolate. Tetrahydrofolate + 2 NADP+ <=> Folate + 2 NADPH + 2 H+ (R00940, EC 1.5.1.3). Catalysed by dihydrofolate reductase: dhfrIII.
* Dihydrofolate <=> Folate. Dihydrofolate + NADP+ <=> Folate + NADPH + H+ (R02236, EC 1.5.1.3). Catalysed by dihydrofolate reductase: dhfrIII.
* 4a-Hydroxytetrahydrobiopterin => Dihydrobiopterin. 4a-Hydroxytetrahydrobiopterin <=> Dihydrobiopterin + H2O (R04734, EC 4.2.1.96). Catalysed by 4a-hydroxytetrahydrobiopterin dehydratase: D560_1058.
* 7,8-Dihydrobiopterin => Tetrahydrobiopterin. Tetrahydrobiopterin + NADP+ <=> 7,8-Dihydrobiopterin + NADPH + H+ (R11765, EC 1.5.1.3). Catalysed by dihydrofolate reductase: dhfrIII.
* Molybdoenzyme molybdenum cofactor => Guanylyl molybdenum cofactor. Molybdoenzyme molybdenum cofactor + GTP <=> Guanylyl molybdenum cofactor + Diphosphate (R11581, EC 2.7.7.77). Catalysed by molybdenum cofactor guanylyltransferase: mobA (D560_2884).
* Chorismate => 4-Amino-4-deoxychorismate. Chorismate + L-Glutamine <=> 4-Amino-4-deoxychorismate + L-Glutamate (R01716, EC 2.6.1.85). Catalysed by para-aminobenzoate synthetase component I: pabB (D560_0986).
* 4-Amino-4-deoxychorismate => 4-Aminobenzoate. 4-Amino-4-deoxychorismate <=> 4-Aminobenzoate + Pyruvate (R05553, EC 4.1.3.38). Catalysed by 4-amino-4-deoxychorismate lyase: D560_0987.
* THF-polyglutamate <=> THF-polyglutamate. ATP + THF-polyglutamate(n) + L-Glutamate <=> ADP + Orthophosphate + THF-polyglutamate(n+1) (R04241, EC 6.3.2.17). Catalysed by dihydrofolate synthase / folylpolyglutamate synthase: folC.

[Modules complete in this genome]
* Molybdenum cofactor biosynthesis, GTP => molybdenum cofactor (M00880)
* PreQ1 biosynthesis, GTP => 7-Aminomethyl-7-deazaguanine (M00988)
